AGORA2 Lactobacillus crispatus FB077 07: Pyrimidine catabolism
Organism: Lactobacillus crispatus FB077 07
5 reactions and 5 genes.
Reactions are grouped by the subsystem they have in other AGORA2 strains.

- Cytidine + H2O + H+ -> Ammonium + Uridine in the cytoplasm. Cytidine Deaminase (EC 3.5.4.5), encoded by HMPREF9249_RS09415. Rhea 16072; KEGG R01878; MetaNetX MNXR97039.
- phosphate + Uridine <-> alpha-D-Ribose 1-phosphate + uracil in the cytoplasm. Pyrimidine-Nucleoside Phosphorylase (Uracil) (EC 2.4.2.2, 2.4.2.3), encoded by HMPREF9249_RS07355 or HMPREF9249_RS07350. Rhea 24391; KEGG R01876; MetaNetX MNXR103377.
- dCMP + H2O + H+ -> dUMP + Ammonium in the cytoplasm. dCMP deaminase irreversible, encoded by HMPREF9249_RS00760.
- Deoxycytidine + H2O + H+ -> Deoxyuridine + Ammonium in the cytoplasm. Deoxycytidine Deaminase (EC 3.5.4.5), encoded by HMPREF9249_RS09415. Rhea 13436; KEGG R02485; MetaNetX MNXR97207.
- dUTP + H2O -> dUMP + H+ + Diphosphate in the cytoplasm. DUTP Diphosphatase (EC 3.6.1.-, 3.6.1.23, 3.6.1.9), encoded by HMPREF9249_RS01490. Rhea 10251; KEGG R02100; MetaNetX MNXR97822.

Genes: HMPREF9249_RS09415, HMPREF9249_RS00760, HMPREF9249_RS01490, HMPREF9249_RS07355, HMPREF9249_RS07350